Polypeptide chain elongation in Arenibacter nanhaiticus

Class: Protein biosynthesis. Proteins placed by automatic annotation (unreviewed entries).

Other members. Genes: efp (SAMN04487911_109117, A0A1M6FXF0)
